LPS lipid A biosynthesis in Thalassotalea mangrovi

Class: Bacterial outer membrane biogenesis. Proteins placed by automatic annotation (unreviewed entries).

Member: UDP-N-acetylglucosamine diphosphorylase (EC 2.7.7.23); glucosamine-1-phosphate N-acetyltransferase (EC 2.3.1.157). Genes: glmU (E8M12_04870, A0A4V5NUG6)
  N-acetyl-alpha-D-glucosamine 1-phosphate + UTP + H(+) = UDP-N-acetyl-alpha-D-glucosamine + diphosphate [RHEA:13509]
  alpha-D-glucosamine 1-phosphate + acetyl-CoA = N-acetyl-alpha-D-glucosamine 1-phosphate + CoA + H(+) [RHEA:13725]
Member: UDP-3-O-(3-hydroxymyristoyl)glucosamine N-acyltransferase (EC 2.3.1.191). Genes: lpxD (E8M12_13085, A0A4U1B343)
  a UDP-3-O-[(3R)-3-hydroxyacyl]-alpha-D-glucosamine + a (3R)-hydroxyacyl-[ACP] = a UDP-2-N,3-O-bis[(3R)-3-hydroxyacyl]-alpha-D-glucosamine + holo-[ACP] + H(+) [RHEA:53836]
Member: lipid-A-disaccharide synthase (EC 2.4.1.182). Genes: lpxB (E8M12_13100, A0A4U1B4A1)
  a lipid X + a UDP-2-N,3-O-bis[(3R)-3-hydroxyacyl]-alpha-D-glucosamine = a lipid A disaccharide + UDP + H(+) [RHEA:67828]
